Tyrosine metabolism in Eikenella longinqua
Subsystem of 1795827.3 (emmamglass/ProbioticsAndWomensHealth), a genome-scale metabolic model of Eikenella longinqua. It holds 6 reactions and 7 genes.
The model file names no subsystems; reactions are grouped by the subsystem or pathway that their identifiers have in BiGG, VMH, KEGG or MetaCyc, so a group may be only a fragment of its pathway.
The model names genes by KEGG entries, such as bpt:Bpet2634. These are probably homologs, not this organism's own genes.

- 2-Oxohept-3-enedioate + H2O ⇌ 2,4-Dihydroxyhept-2-enedioate in the cytosol. rxn02883 (EC 4.2.1.-), encoded by bpt:Bpet2634.
- 2-Hydroxyhepta-2,4-dienedioate + H2O ⇌ 2,4-Dihydroxyhept-2-enedioate in the cytosol. 2,4-dihydroxyhept-2-enedioate hydro-lyase (EC 4.2.1.-), encoded by bpt:Bpet2634.
- 3,4-Dihydroxymandelaldehyde + NADH + H+ ⇌ 3,4-Dihydroxyphenylethyleneglycol + NAD in the cytosol. 3,4-Dihydroxyphenylglycolaldehyde Reductase (EC 1.1.1.1), encoded by std:SPPN_10495 or eex:EZJ17_08320 or gfl:GRFL_0151 or tmo:TMO_b0416.
- L-Dopa + O2 → 4-(L-Alanin-3-yl)-2-hydroxy-cis,cis-muconate 6-semialdehyde + H+ in the cytosol. 3,4-Dihydroxy-L-Phenylalanine:Oxygen 4,5-Oxidoreductase (Recyclizing) (EC 1.13.11.-, 1.13.11.29), encoded by nek:CGZ77_10600.
- p-hydroxyphenylpyruvate → 4-Hydroxy-enol-phenylpyruvate in the cytosol. 3-(4-Hydroxyphenyl)pyruvate keto-enol-isomerase (EC 5.3.2.1), encoded by mmt:Metme_0569.
- O2 + L-Tyrosine → H2O + Dopaquinone in the cytosol. L-Tyrosine,L-dopa:oxygen oxidoreductase (EC 1.10.3.1, 1.14.18.1), no gene assigned.

Genes: bpt:Bpet2634, std:SPPN_10495, eex:EZJ17_08320, gfl:GRFL_0151, tmo:TMO_b0416, nek:CGZ77_10600, mmt:Metme_0569